Pyrimidine catabolism in Lachnospiraceae nov ERR2221161
Subsystem of AGORA2 Lachnospiraceae nov ERR2221161, a genome-scale metabolic model of Lachnospiraceae nov ERR2221161, version 2.01. It holds 6 reactions and 5 genes.
Reactions are grouped by the subsystem they have in other AGORA2 strains.

1. Cytidine Deaminase, EC 3.5.4.5
   Cytidine + H2O + H+ → Ammonium + Uridine  (cytoplasm)
   Genes: ERR2221161.contigs.RAST.CDS.2442

2. Pyrimidine-Nucleoside Phosphorylase (Uracil), EC 2.4.2.2, 2.4.2.3
   phosphate + Uridine ⇌ alpha-D-Ribose 1-phosphate + uracil  (cytoplasm)
   Genes: ERR2221161.contigs.RAST.CDS.2503

3. DCMP Deaminase, EC 3.5.4.12
   dCMP + H2O + H+ ⇌ dUMP + Ammonium  (cytoplasm)
   Genes: ERR2221161.contigs.RAST.CDS.793

4. Deoxycytidine Deaminase, EC 3.5.4.5
   Deoxycytidine + H2O + H+ → Deoxyuridine + Ammonium  (cytoplasm)
   Genes: ERR2221161.contigs.RAST.CDS.2442

5. DUTP Diphosphatase, EC 3.6.1.-, 3.6.1.23, 3.6.1.9
   dUTP + H2O → dUMP + H+ + Diphosphate  (cytoplasm)
   Genes: ERR2221161.contigs.RAST.CDS.504

6. P1,P4-Bis(5-nucleosyl)-tetraphosphate nucleotidohydrolase, EC 3.6.1.17
   H2O + P1,P4-Bis(5-uridyl) tetraphosphate; UppppU ⇌ 2 H+ + UMP + UTP  (cytoplasm)
   Genes: ERR2221161.contigs.RAST.CDS.427

Genes: ERR2221161.contigs.RAST.CDS.2442, ERR2221161.contigs.RAST.CDS.793, ERR2221161.contigs.RAST.CDS.504, ERR2221161.contigs.RAST.CDS.2503, ERR2221161.contigs.RAST.CDS.427